Organism: Setaria italica
Source: MapMan bin assignment (PLAZA 5.0)

Genes assigned to this bin (1):
- Seita.4G271600

MapMan bin: Lipid metabolism > sphingolipid biosynthesis > glycosylinositol phosphorylceramide (GIPC) biosynthesis > GIPC mannosyltransferase (GMT1)
Identifier: 5.4.14.3
Parent bin: Lipid metabolism > sphingolipid biosynthesis > glycosylinositol phosphorylceramide (GIPC) biosynthesis
